Nutrient uptake > transition metal homeostasis > transport > mitochondrial iron cation transporter (MFL)
Physcomitrium patens, MapMan bin assignment (MapMan store resource 542)

Identifier: 25.4.4.7
Parent bin: Nutrient uptake > transition metal homeostasis > transport

Genes assigned to this bin (1):
- pp3c22_810v3.1
